Pyridoxal 5'-phosphate biosynthesis

Organism: Oryza sativa aus subgroup
Source: Plant Reactome R-OKA-1119594; GO: pyridoxal 5'-phosphate biosynthetic process (GO:0042823)

Inferred computationally, by protein orthology, from the curated rice pathway; names of forms and residue numbers follow that pathway's proteins.

Parent pathway: Cofactor biosyntheses

Steps:

Step 1: pyridoxal 5'-phosphate synthase
Inputs: PDXP + O2
Outputs: H2O2 + PXLP
Takes place in: cytosol
Catalysed by: pyridoxal 5'-phosphate synthase, pyridoxamine phosphate oxidase activity (EC 1.4.3.5)
Where:
  PDXP = pyridoxine 5'-phosphate
  PXLP = pyridoxal 5'-phosphate(2-)
  pyridoxal 5'-phosphate synthase = any of Os03t0115500-01, Os10t0377800-02

Genes (2): Os03t0115500-01, Os10t0377800-02